# A0A8I6A2X2
Organism: Rattus norvegicus (translated from human by orthology)
Identifier: A0A8I6A2X2

Regulation collected from pathway and interaction resources:
Signalling regulators without a cited paper, each activates A0A8I6A2X2: A0A0G2JXM2, A6IBW0, Cdk9, Ercc2, Gtf2h1, Gtf2h3 [Wang]
Foxp3 regulates transcription of A0A8I6A2X2 [HTRIdb; PMID 20554955]
Transcription factors without a cited paper, each regulates transcription of A0A8I6A2X2: E2f4 [ARACNe-GTEx, PAZAR, RegNetwork, TRED, DoRothEA confidence A]
Binding partners, no direction known: A6J085 [HINT, Wang; PMID 33961781, 35271311]; A6J9I8 [HINT, SPIKE; PMID 15175163, 35271311, 17145710]; A6J9V4 [HINT, Wang; PMID 33961781, 35271311]; A6JCV0 [HINT, HPRD, Wang; PMID 10567706, 27193682, 31110295, 33707221, 33961781, 35271311]; A6JS83 [HINT, HPRD, Wang; PMID 10567706, 35271311]; A6JV08 [HINT, SPIKE; PMID 15175163, 35271311, 17145710]; F1LZN9 [HINT, HPRD, Wang; PMID 10567706, 35271311]; Med26 [HINT, SPIKE; PMID 15175163, 21729782, 17145710]; Med9 [HINT, SPIKE; PMID 15175163, 35271311, 17145710]; Polr2c [HINT, HPRD, Wang; PMID 10567706, 18562274, 33961781, 35271311]; Polr2e [HINT, HPRD, Wang; PMID 10567706, 33961781, 35271311]; Polr2f [HINT, Wang; PMID 33961781, 35271311]; Polr2g [HINT, HPRD, Wang; PMID 10567706, 16282592, 26496610, 27193682, 30190596, 31110295, 33707221, 33767390, 33961781, 35271311, 9528765]; Polr2l-ps1 [HINT, HPRD, IntAct, Lit-BM-17, Wang; PMID 10567706, 33961781, 21988832]; Polr2sl1 [HINT, HPRD, IntAct, Lit-BM-17, Wang; PMID 10567706, 33961781, 21988832]